One subsystem of EMBL GEMs Novibacillus thermophilus SG 1, a genome-scale metabolic model of Novibacillus thermophilus SG 1: 7 reactions and 9 genes.
The model file names no subsystems; reactions are grouped by the subsystem or pathway that their identifiers have in BiGG, VMH, KEGG or MetaCyc, so a group may be only a fragment of its pathway.

1. Alanine racemase, EC 5.1.1.1
   L-Alanine ⇌ D-Alanine  (cytosol)
   Genes: WP_077718505.1

2. D-Amino acid dehydrogenase, EC 1.4.99.1
   D-Alanine + FAD + H2O → FADH2 + Ammonium + Pyruvate  (cytosol)
   Genes: WP_077718430.1

3. L-alanine transaminase, EC 2.6.1.2
   2-Oxoglutarate + L-Alanine ⇌ L-Glutamate + Pyruvate  (cytosol)
   Genes: WP_077718465.1 or WP_077719219.1

4. Aspartate transaminase, EC 2.6.1.1
   2-Oxoglutarate + L-Aspartate ⇌ L-Glutamate + Oxaloacetate  (cytosol)
   Genes: WP_077720195.1 or WP_077720369.1

5. E L-alanine-alpha-keto acid aminotransferase, EC 2.6.1.12
   L-Alanine + Oxaloacetate ⇌ L-Aspartate + Pyruvate  (cytosol)
   Genes: WP_077721409.1

6. L-aspartase, EC 4.3.1.1
   L-Aspartate → Fumarate + Ammonium  (cytosol)
   Genes: WP_077719003.1

7. L-asparaginase, EC 3.5.1.38
   L-Asparagine + H2O → L-Aspartate + Ammonium  (cytosol)
   Genes: WP_077718767.1

Subsystem: Alanine and Aspartate Metabolism